E_coli_KTE31_388739.3_draft (MGXlab/DNNGIOR): Glyoxylate and dicarboxylate metabolism
Organism: Roseobacter sp. SK209-2-6
13 reactions and 14 genes.
The model file names no subsystems; reactions are grouped by the subsystem or pathway that their identifiers have in BiGG, VMH, KEGG or MetaCyc, so a group may be only a fragment of its pathway.

- Glycerate + NAD <=> Tartronate semialdehyde + NADH + H+ in the cytosol. (R)-Glycerate:NAD+ oxidoreductase (EC 1.1.1.60), encoded by fig|388739.3.peg.865.
- Hydroxypyruvate <=> Tartronate semialdehyde in the cytosol. hydroxypyruvate aldose-ketose-isomerase (EC 5.3.1.22), encoded by fig|388739.3.peg.1510.
- NADP + Glycerate <=> NADPH + H+ + Tartronate semialdehyde in the cytosol. (R)-Glycerate:NADP+ oxidoreductase (EC 1.1.1.60), encoded by fig|388739.3.peg.865.
- (R)-3-Hydroxybutanoyl-CoA + NADP <=> NADPH + H+ + Acetoacetyl-CoA in the cytosol. (R)-3-Hydroxybutanoyl-CoA:NADP+ oxidoreductase (EC 1.1.1.36), encoded by fig|388739.3.peg.3635.
- 2 H2O + O2 => 2 H2O2 in the cytosol. hydrogen-peroxide:hydrogen-peroxide oxidoreductase (EC 1.11.1.21, 1.11.1.6), encoded by fig|388739.3.peg.1311 or fig|388739.3.peg.35.
- 4-Hydroxy-2-oxoglutarate <=> Pyruvate + Glyoxalate in the cytosol. 4-hydroxy-2-oxoglutarate glyoxylate-lyase (pyruvate-forming) (EC 4.1.3.16, 4.1.3.42), encoded by fig|388739.3.peg.46.
- Glycolate + NADP <=> NADPH + Glyoxalate + H+ in the cytosol. Glycolate:NADP+ oxidoreductase (EC 1.1.1.26, 1.1.1.79), encoded by fig|388739.3.peg.536 or fig|388739.3.peg.3284 or fig|388739.3.peg.536.
- NAD + Glycolate <=> NADH + Glyoxalate + H+ in the cytosol. Glycolate:NAD+ oxidoreductase (EC 1.1.1.26, 1.1.1.29, 1.1.99.14), encoded by fig|388739.3.peg.536 or fig|388739.3.peg.3284.
- Malyl-CoA <=> Acetyl-CoA + Glyoxalate in the cytosol. (3S)-3-carboxy-3-hydroxypropanoyl-CoA glyoxylate-lyase (acetyl-CoA-forming) (EC 4.1.3.24), encoded by fig|388739.3.peg.3282.
- 2 Oxidizedferredoxin + 2 L-Glutamate <=> 2 Reducedferredoxin + 2-Oxoglutarate + L-Glutamine + 2 H+ in the cytosol. L-Glutamate:ferredoxin oxidoreductase (transaminating) (EC 1.4.7.1), encoded by fig|388739.3.peg.3907.
- NAD + Formate => NADH + CO2 in the cytosol. Formate:NAD+ oxidoreductase (EC 1.17.1.9, 1.2.1.2), encoded by fig|388739.3.peg.2897.
- 2-Phosphoglycolate + H2O => Phosphate + Glycolate in the cytosol. 2-Phosphoglycolate phosphohydrolase (EC 3.1.3.18), encoded by fig|388739.3.peg.3461 or fig|388739.3.peg.223.
- O2 + Glycolate => H2O2 + Glyoxalate in the cytosol. Glycolate:oxygen 2-oxidoreductase (EC 1.1.3.15), encoded by fig|388739.3.peg.1350.

Genes: fig|388739.3.peg.865, fig|388739.3.peg.536, fig|388739.3.peg.3284, fig|388739.3.peg.1510, fig|388739.3.peg.3635, fig|388739.3.peg.1311, fig|388739.3.peg.35, fig|388739.3.peg.1350, fig|388739.3.peg.46, fig|388739.3.peg.3907, fig|388739.3.peg.2897, fig|388739.3.peg.3461, fig|388739.3.peg.223, fig|388739.3.peg.3282